# Lipopolysaccharide biosynthesis - Pseudomonas denitrificans (nom. rej.)
KEGG pathway pden00540
Organism: Pseudomonas denitrificans (nom. rej.) (Prokaryotes > Bacteria > other Gammaproteobacteria > Halopseudomonas)
Genes are placed on KEGG's reference pathway by orthology. The organism may not use every step.
Class: Metabolism > Glycan biosynthesis and metabolism

KDO2-lipid A biosynthesis, Raetz pathway, LpxL-LpxM type (module M00060, partly present)
Step 1: UDP-N-acetyl-alpha-D-glucosamine => UDP-3-O-(3-hydroxytetradecanoyl)-N-acetylglucosamine. (3R)-3-Hydroxytetradecanoyl-[acyl-carrier protein] + UDP-N-acetyl-alpha-D-glucosamine <=> Acyl-carrier protein + UDP-3-O-(3-hydroxytetradecanoyl)-N-acetylglucosamine (R04567, EC 2.3.1.129). Catalysed by UDP-N-acetylglucosamine acyltransferase: lpxA (F1C79_01495).
Step 2: UDP-3-O-(3-hydroxytetradecanoyl)-N-acetylglucosamine => UDP-3-O-(3-hydroxytetradecanoyl)-D-glucosamine. UDP-3-O-(3-hydroxytetradecanoyl)-N-acetylglucosamine + H2O <=> UDP-3-O-(3-hydroxytetradecanoyl)-D-glucosamine + Acetate (R04587, EC 3.5.1.108). Catalysed by UDP-3-O-[3-hydroxymyristoyl] N-acetylglucosamine deacetylase: F1C79_30880.
Step 3: UDP-3-O-(3-hydroxytetradecanoyl)-D-glucosamine => UDP-2,3-bis(3-hydroxytetradecanoyl)glucosamine. Reaction R04550. No gene is listed for this step.
Step 4: UDP-2,3-bis(3-hydroxytetradecanoyl)glucosamine => Lipid X. UDP-2,3-bis(3-hydroxytetradecanoyl)glucosamine + H2O <=> UMP + Lipid X (R04549, EC 3.6.1.54). Catalysed by UDP-2,3-diacylglucosamine hydrolase: lpxH (F1C79_04085).
Step 5: UDP-2,3-bis(3-hydroxytetradecanoyl)glucosamine + Lipid X => Lipid A disaccharide. UDP-2,3-bis(3-hydroxytetradecanoyl)glucosamine + Lipid X <=> UDP + Lipid A disaccharide (R04606, EC 2.4.1.182). Catalysed by lipid-A-disaccharide synthase: lpxB (F1C79_01500).
Step 6: Lipid A disaccharide => 2,3,2'3'-Tetrakis(3-hydroxytetradecanoyl)-D-glucosaminyl-1,6-beta-D-glucosamine 1,4'-bisphosphate. ATP + Lipid A disaccharide <=> ADP + 2,3,2'3'-Tetrakis(3-hydroxytetradecanoyl)-D-glucosaminyl-1,6-beta-D-glucosamine 1,4'-bisphosphate (R04657, EC 2.7.1.130). Catalysed by tetraacyldisaccharide 4'-kinase: F1C79_13535.
Step 7: 2,3,2'3'-Tetrakis(3-hydroxytetradecanoyl)-D-glucosaminyl-1,6-beta-D-glucosamine 1,4'-bisphosphate => 3-Deoxy-D-manno-octulosonyl-lipid IV(A). 2,3,2'3'-Tetrakis(3-hydroxytetradecanoyl)-D-glucosaminyl-1,6-beta-D-glucosamine 1,4'-bisphosphate + CMP-3-deoxy-D-manno-octulosonate <=> 3-Deoxy-D-manno-octulosonyl-lipid IV(A) + CMP (R04658, EC 2.4.99.12). Catalysed by 3-deoxy-D-manno-octulosonic-acid transferase: F1C79_21160.
Step 8: 3-Deoxy-D-manno-octulosonyl-lipid IV(A) => KDO2-lipid IVA. 3-Deoxy-D-manno-octulosonyl-lipid IV(A) + CMP-3-deoxy-D-manno-octulosonate <=> KDO2-lipid IVA + CMP (R05074, EC 2.4.99.13). Catalysed by 3-deoxy-D-manno-octulosonic-acid transferase: F1C79_21160.
Step 9: KDO2-lipid IVA => Lauroyl-KDO2-lipid IV(A). Dodecanoyl-[acyl-carrier protein] + KDO2-lipid IVA <=> Lauroyl-KDO2-lipid IV(A) + Acyl-carrier protein (R05146, EC 2.3.1.241). Catalysed by Kdo2-lipid IVA lauroyltransferase/acyltransferase: F1C79_24655.
Step 10: Lauroyl-KDO2-lipid IV(A) => KDO2-lipid A. Reaction R05075. No gene is listed for this step.

Further reactions
- Undecaprenyl phosphate alpha-L-Ara4N + 2,3,2'3'-Tetrakis(3-hydroxytetradecanoyl)-D-glucosaminyl-1,6-beta-D-glucosamine 1,4'-bisphosphate => Lipid IIA. Undecaprenyl phosphate alpha-L-Ara4N + 2,3,2'3'-Tetrakis(3-hydroxytetradecanoyl)-D-glucosaminyl-1,6-beta-D-glucosamine 1,4'-bisphosphate <=> Lipid IIA + di-trans,poly-cis-Undecaprenyl phosphate (R09773, EC 2.4.2.43). Catalysed by 4-amino-4-deoxy-L-arabinose transferase: arnT (F1C79_30175).
- Lipid IVB => Deacyl-lipid IVB. Lipid IVB + H2O <=> Deacyl-lipid IVB + (R)-3-Hydroxymyristic acid (R12198, EC 3.1.1.-). Catalysed by lipid A 3-O-deacylase: F1C79_19120.
- Undecaprenyl phosphate alpha-L-Ara4N + Lipid IVB => Lipid IIB. Undecaprenyl phosphate alpha-L-Ara4N + Lipid IVB <=> Lipid IIB + di-trans,poly-cis-Undecaprenyl phosphate (R12207, EC 2.4.2.43). Catalysed by 4-amino-4-deoxy-L-arabinose transferase: arnT.
- 2,3,2'3'-Tetrakis(3-hydroxytetradecanoyl)-D-glucosaminyl-1,6-beta-D-glucosamine 1,4'-bisphosphate => Deacyl-lipid IVA. 2,3,2'3'-Tetrakis(3-hydroxytetradecanoyl)-D-glucosaminyl-1,6-beta-D-glucosamine 1,4'-bisphosphate + H2O <=> Deacyl-lipid IVA + (R)-3-Hydroxymyristic acid (R12199, EC 3.1.1.-). Catalysed by lipid A 3-O-deacylase: F1C79_19120.
- Undecaprenyl phosphate alpha-L-Ara4N + KDO2-lipid A => alpha-Kdo-(2->4)-alpha-Kdo-(2->6)-[4-P-L-Ara4N]-lipid A. KDO2-lipid A + Undecaprenyl phosphate alpha-L-Ara4N <=> alpha-Kdo-(2->4)-alpha-Kdo-(2->6)-[4-P-L-Ara4N]-lipid A + di-trans,poly-cis-Undecaprenyl phosphate (R09781, EC 2.4.2.43). Catalysed by 4-amino-4-deoxy-L-arabinose transferase: arnT.
- KDO2-lipid A => (S)-2-Hydroxymyristate-modified lipid A. KDO2-lipid A + 2-Oxoglutarate + Oxygen <=> (S)-2-Hydroxymyristate-modified lipid A + Succinate + CO2 (R12210, EC 1.14.11.-). Catalysed by beta-hydroxylase: F1C79_15430.
- Octadecanoyl-[acyl-carrier protein] + H. pylori KDO2-lipid IVA <=> Stearoyl-KDO2-lipid IVA + Acyl-carrier protein (R12193, EC 2.3.1.-). Catalysed by Kdo2-lipid IVA lauroyltransferase/acyltransferase: F1C79_24655.
- 3-Deoxy-D-manno-octulosonyl-lipid IV(A) + CMP-3-deoxy-D-manno-octulosonate <=> Di[3-deoxy-D-manno-octulosonyl]-lipid IV(A) + CMP (R06285, EC 2.4.99.13). Catalysed by 3-deoxy-D-manno-octulosonic-acid transferase: F1C79_21160.

Other genes on the map
- F1C79_15795: lipid
- lpxO (F1C79_30290): lipid
- F1C79_16745: phosphoethanolamine--lipid
- waaF (F1C79_21290): lipopolysaccharide heptosyltransferase II [K02843; EC 2.4.99.24]
- rfaP (F1C79_21275): lipopolysaccharide core heptose(I) kinase RfaP [K02848; EC 2.7.1.235]
- cptA (F1C79_30265): phosphoethanolamine transferase CptA [K19353; EC 2.7.8.-]
- F1C79_15740: hypothetical protein [K12986; EC 2.4.1.-]
- F1C79_21280: glycosyltransferase family 4 protein [K02844; EC 2.4.1.-]
